LOC106333984 targets
Brassica oleracea, PlantRegMap

Genes with the motif in their promoter (1145):
atp9, LOC106292224, LOC106292277, LOC106292282, LOC106292341, LOC106292405, LOC106292423, LOC106292431, LOC106292442, LOC106292504, LOC106292600, LOC106292674, LOC106292684, LOC106292707, LOC106292967, LOC106293151, LOC106293165, LOC106293167, LOC106293181, LOC106293217, LOC106293318, LOC106293321, LOC106293352, LOC106293459, LOC106293566,
LOC106293633, LOC106293673, LOC106293674, LOC106293763, LOC106293831, LOC106293850, LOC106293910, LOC106293941, LOC106293944, LOC106293946, LOC106293948, LOC106294026, LOC106294032, LOC106294055, LOC106294111, LOC106294127, LOC106294132, LOC106294155, LOC106294286, LOC106294316, LOC106294523, LOC106294665, LOC106294706, LOC106294730, LOC106294732,
LOC106294792, LOC106294829, LOC106294929, LOC106294977, LOC106295067, LOC106295079, LOC106295157, LOC106295187, LOC106295225, LOC106295261, LOC106295292, LOC106295337, LOC106295387, LOC106295446, LOC106295511, LOC106295635, LOC106295636, LOC106295639, LOC106295695, LOC106295702, LOC106295703, LOC106295754, LOC106295835, LOC106295856, LOC106295869,
LOC106295910, LOC106295967, LOC106295980, LOC106296012, LOC106296053, LOC106296100, LOC106296268, LOC106296284, LOC106296297, LOC106296400, LOC106296470, LOC106296490, LOC106296602, LOC106296680, LOC106296690, LOC106296845, LOC106296860, LOC106296921, LOC106297093, LOC106297114, LOC106297138, LOC106297222, LOC106297267, LOC106297301, LOC106297345,
LOC106297346, LOC106297383, LOC106297400, LOC106297429, LOC106297431, LOC106297460, LOC106297482, LOC106297510, LOC106297529, LOC106297551, LOC106297559, LOC106297562, LOC106297584, LOC106297593, LOC106297594, LOC106297692, LOC106297717, LOC106297724, LOC106297726, LOC106297818, LOC106297834, LOC106297861, LOC106297877, LOC106297915, LOC106297925,
LOC106297940, LOC106298003, LOC106298023, LOC106298025, LOC106298050, LOC106298089, LOC106298098, LOC106298121, LOC106298123, LOC106298138, LOC106298158, LOC106298227, LOC106298278, LOC106298299, LOC106298325, LOC106298326, LOC106298376, LOC106298440, LOC106298486, LOC106298522, LOC106298703, LOC106298799, LOC106298804, LOC106298831, LOC106298842,
LOC106298874, LOC106298900, LOC106299040, LOC106299055, LOC106299060, LOC106299119, LOC106299122, LOC106299133, LOC106299161, LOC106299183, LOC106299199, LOC106299272, LOC106299312, LOC106299345, LOC106299416, LOC106299421, LOC106299456, LOC106299507, LOC106299537, LOC106299585, LOC106299636, LOC106299650, LOC106299741, LOC106299817, LOC106299830,
LOC106299912, LOC106299921, LOC106299943, LOC106299955, LOC106300077, LOC106300082, LOC106300154, LOC106300185, LOC106300409, LOC106300413, LOC106300485, LOC106300625, LOC106300667, LOC106300670, LOC106300832, LOC106300879, LOC106300990, LOC106301128, LOC106301144, LOC106301254, LOC106301511, LOC106301558, LOC106301604, LOC106301613, LOC106301669,
LOC106301677, LOC106301778, LOC106301820, LOC106301923, LOC106301930, LOC106302031, LOC106302040, LOC106302099, LOC106302108, LOC106302154, LOC106302194, LOC106302312, LOC106302316, LOC106302390, LOC106302398, LOC106302423, LOC106302537, LOC106302612, LOC106302627, LOC106302639, LOC106302648, LOC106302668, LOC106302683, LOC106302691, LOC106302742,
LOC106302763, LOC106302767, LOC106302776, LOC106302800, LOC106302855, LOC106302908, LOC106302947, LOC106303029, LOC106303069, LOC106303100, LOC106303115, LOC106303124, LOC106303164, LOC106303166, LOC106303169, LOC106303269, LOC106303278, LOC106303301, LOC106303302, LOC106303373, LOC106303438, LOC106303484, LOC106303496, LOC106303507, LOC106303530,
LOC106303698, LOC106303808, LOC106303890, LOC106303901, LOC106303919, LOC106304033, LOC106304082, LOC106304112, LOC106304160, LOC106304166, LOC106304199, LOC106304216, LOC106304232, LOC106304260, LOC106304264, LOC106304280, LOC106304314, LOC106304336, LOC106304394, LOC106304462, LOC106304575, LOC106304585, LOC106304624, LOC106304648, LOC106304649,
LOC106304679, LOC106304693, LOC106304699, LOC106304712, LOC106304794, LOC106304823, LOC106304832, LOC106304837, LOC106304858, LOC106304862, LOC106304952, LOC106304976, LOC106305050, LOC106305051, LOC106305074, LOC106305098, LOC106305112, LOC106305199, LOC106305224, LOC106305244, LOC106305306, LOC106305352, LOC106305368, LOC106305369, LOC106305379,
LOC106305499, LOC106305538, LOC106305584, LOC106305596, LOC106305599, LOC106305607, LOC106305643, LOC106305673, LOC106305677, LOC106305683, LOC106305730, LOC106305750, LOC106305768, LOC106305811, LOC106305818, LOC106305820, LOC106305849, LOC106305857, LOC106305894, LOC106305903, LOC106306015, LOC106306086, LOC106306165, LOC106306247, LOC106306261,
LOC106306266, LOC106306464, LOC106306480, LOC106306508, LOC106306582, LOC106306607, LOC106306786, LOC106306842, LOC106306861, LOC106306897, LOC106306986, LOC106307007, LOC106307013, LOC106307085, LOC106307118, LOC106307238, LOC106307262, LOC106307501, LOC106307513, LOC106307542, LOC106307546, LOC106307572, LOC106307579, LOC106307627, LOC106307668,
LOC106307714, LOC106307769, LOC106307811, LOC106307843, LOC106307888, LOC106307921, LOC106307943, LOC106307953, LOC106308107, LOC106308108, LOC106308143, LOC106308150, LOC106308393, LOC106308409, LOC106308579, LOC106308613, LOC106308663, LOC106308719, LOC106308777, LOC106308806, LOC106308830, LOC106308918, LOC106308927, LOC106308963, LOC106309005,
LOC106309017, LOC106309021, LOC106309029, LOC106309050, LOC106309099, LOC106309112, LOC106309156, LOC106309179, LOC106309205, LOC106309210, LOC106309259, LOC106309278, LOC106309306, LOC106309382, LOC106309383, LOC106309391, LOC106309401, LOC106309437, LOC106309452, LOC106309460, LOC106309469, LOC106309493, LOC106309526, LOC106309574, LOC106309578,
LOC106309587, LOC106309666, LOC106309688, LOC106309713, LOC106309756, LOC106309769, LOC106309803, LOC106309824, LOC106309915, LOC106309953, LOC106309959, LOC106310052, LOC106310089, LOC106310199, LOC106310306, LOC106310331, LOC106310412, LOC106310502, LOC106310510, LOC106310525, LOC106310576, LOC106310657, LOC106310661, LOC106310730, LOC106310735,
LOC106310774, LOC106310778, LOC106310835, LOC106310877, LOC106310897, LOC106310974, LOC106311086, LOC106311089, LOC106311192, LOC106311196, LOC106311212, LOC106311218, LOC106311314, LOC106311331, LOC106311332, LOC106311334, LOC106311360, LOC106311389, LOC106311434, LOC106311498, LOC106311614, LOC106311631, LOC106311687, LOC106311711, LOC106311719,
LOC106311763, LOC106311793, LOC106311871, LOC106312016, LOC106312026, LOC106312087, LOC106312114, LOC106312134, LOC106312164, LOC106312443, LOC106312460, LOC106312580, LOC106312666, LOC106312722, LOC106312760, LOC106312769, LOC106312776, LOC106312965, LOC106312980, LOC106313017, LOC106313076, LOC106313176, LOC106313218, LOC106313251, LOC106313283,
LOC106313285, LOC106313307, LOC106313343, LOC106313344, LOC106313538, LOC106313551, LOC106313597, LOC106313665, LOC106313738, LOC106313771, LOC106313794, LOC106313833, LOC106313946, LOC106313949, LOC106313957, LOC106313991, LOC106314010, LOC106314109, LOC106314111, LOC106314120, LOC106314155, LOC106314174, LOC106314205, LOC106314261, LOC106314292,
LOC106314329, LOC106314369, LOC106314383, LOC106314431, LOC106314536, LOC106314555, LOC106314664, LOC106314665, LOC106314672, LOC106314677, LOC106314769, LOC106314885, LOC106314959, LOC106314990, LOC106315009, LOC106315015, LOC106315027, LOC106315044, LOC106315097, LOC106315120, LOC106315137, LOC106315275, LOC106315279, LOC106315297, LOC106315308,
LOC106315437, LOC106315481, LOC106315488, LOC106315489, LOC106315516, LOC106315603, LOC106315636, LOC106315767, LOC106315788, LOC106315980, LOC106315995, LOC106316014, LOC106316075, LOC106316152, LOC106316172, LOC106316218, LOC106316242, LOC106316395, LOC106316462, LOC106316491, LOC106316552, LOC106316609, LOC106316611, LOC106316624, LOC106316626,
LOC106316702, LOC106316734, LOC106316805, LOC106316839, LOC106317004, LOC106317073, LOC106317133, LOC106317184, LOC106317228, LOC106317231, LOC106317342, LOC106317356, LOC106317445, LOC106317508, LOC106317526, LOC106317564, LOC106317587, LOC106317694, LOC106317731, LOC106317732, LOC106317800, LOC106317823, LOC106317845, LOC106317853, LOC106317863,
LOC106317907, LOC106317910, LOC106317961, LOC106318053, LOC106318063, LOC106318129, LOC106318152, LOC106318328, LOC106318357, LOC106318430, LOC106318440, LOC106318588, LOC106318621, LOC106318655, LOC106318700, LOC106318772, LOC106318995, LOC106319046, LOC106319091, LOC106319273, LOC106319471, LOC106319484, LOC106319528, LOC106319605, LOC106319606,
LOC106319636, LOC106319677, LOC106319695, LOC106319703, LOC106319767, LOC106319775, LOC106319798, LOC106319829, LOC106319835, LOC106319974, LOC106319984, LOC106320064, LOC106320186, LOC106320347, LOC106320348, LOC106320373, LOC106320400, LOC106320410, LOC106320447, LOC106320463, LOC106320495, LOC106320504, LOC106320547, LOC106320600, LOC106320624,
LOC106320649, LOC106320759, LOC106320919, LOC106320982, LOC106321034, LOC106321058, LOC106321136, LOC106321249, LOC106321266, LOC106321310, LOC106321344, LOC106321405, LOC106321409, LOC106321467, LOC106321494, LOC106321512, LOC106321538, LOC106321580, LOC106321620, LOC106321641, LOC106321650, LOC106321888, LOC106321889, LOC106321917, LOC106322126,
LOC106322442, LOC106322694, LOC106322711, LOC106322746, LOC106322760, LOC106322832, LOC106322891, LOC106322897, LOC106322924, LOC106323004, LOC106323084, LOC106323156, LOC106323158, LOC106323164, LOC106323188, LOC106323416, LOC106323417, LOC106323418, LOC106323424, LOC106323439, LOC106323464, LOC106323479, LOC106323533, LOC106323550, LOC106323591,
LOC106323614, LOC106323619, LOC106323694, LOC106323719, LOC106323746, LOC106323751, LOC106323810, LOC106323841, LOC106323932, LOC106324006, LOC106324040, LOC106324052, LOC106324138, LOC106324139, LOC106324183, LOC106324190, LOC106324228, LOC106324310, LOC106324377, LOC106324379, LOC106324397, LOC106324429, LOC106324450, LOC106324451, LOC106324483,
LOC106324485, LOC106324486, LOC106324586, LOC106324595, LOC106324604, LOC106324607, LOC106324656, LOC106324721, LOC106324731, LOC106324796, LOC106324806, LOC106324866, LOC106325041, LOC106325092, LOC106325184, LOC106325249, LOC106325309, LOC106325315, LOC106325374, LOC106325514, LOC106325534, LOC106325542, LOC106325595, LOC106325606, LOC106325690,
LOC106325809, LOC106325825, LOC106325844, LOC106325932, LOC106325956, LOC106325997, LOC106326009, LOC106326017, LOC106326019, LOC106326052, LOC106326215, LOC106326216, LOC106326223, LOC106326277, LOC106326519, LOC106326687, LOC106326739, LOC106326766, LOC106326819, LOC106326902, LOC106326913, LOC106326965, LOC106327007, LOC106327080, LOC106327081,
LOC106327097, LOC106327163, LOC106327221, LOC106327295, LOC106327353, LOC106327404, LOC106327455, LOC106327583, LOC106327586, LOC106327601, LOC106327643, LOC106327732, LOC106327741, LOC106327826, LOC106327827, LOC106327875, LOC106327936, LOC106328127, LOC106328167, LOC106328216, LOC106328219, LOC106328244, LOC106328252, LOC106328253, LOC106328277,
LOC106328443, LOC106328479, LOC106328882, LOC106328951, LOC106329079, LOC106329087, LOC106329124, LOC106329148, LOC106329162, LOC106329221, LOC106329273, LOC106329298, LOC106329332, LOC106329379, LOC106329403, LOC106329481, LOC106329516, LOC106329632, LOC106329670, LOC106329673, LOC106329724, LOC106329725, LOC106329778, LOC106329794, LOC106329825,
LOC106329838, LOC106329866, LOC106329945, LOC106329948, LOC106329949, LOC106330003, LOC106330081, LOC106330111, LOC106330157, LOC106330159, LOC106330172, LOC106330177, LOC106330190, LOC106330229, LOC106330247, LOC106330265, LOC106330301, LOC106330306, LOC106330397, LOC106330400, LOC106330519, LOC106330567, LOC106330585, LOC106330617, LOC106330642,
LOC106330666, LOC106330693, LOC106330700, LOC106330739, LOC106330775, LOC106330778, LOC106330880, LOC106330886, LOC106330972, LOC106330979, LOC106331021, LOC106331033, LOC106331043, LOC106331061, LOC106331078, LOC106331190, LOC106331217, LOC106331258, LOC106331349, LOC106331375, LOC106331416, LOC106331459, LOC106331486, LOC106331493, LOC106331636,
LOC106331641, LOC106331647, LOC106331661, LOC106331712, LOC106331729, LOC106331742, LOC106331779, LOC106331787, LOC106331838, LOC106331929, LOC106331940, LOC106331973, LOC106332016, LOC106332092, LOC106332158, LOC106332181, LOC106332184, LOC106332210, LOC106332420, LOC106332662, LOC106332696, LOC106332734, LOC106332774, LOC106332797, LOC106332823,
LOC106332875, LOC106333009, LOC106333028, LOC106333119, LOC106333218, LOC106333252, LOC106333304, LOC106333327, LOC106333351, LOC106333381, LOC106333500, LOC106333517, LOC106333557, LOC106333577, LOC106333582, LOC106333583, LOC106333655, LOC106333666, LOC106333758, LOC106333774, LOC106333829, LOC106333830, LOC106333854, LOC106333872, LOC106333882,
LOC106333919, LOC106333925, LOC106333986, LOC106334032, LOC106334053, LOC106334057, LOC106334088, LOC106334131, LOC106334135, LOC106334141, LOC106334169, LOC106334180, LOC106334243, LOC106334291, LOC106334362, LOC106334410, LOC106334436, LOC106334456, LOC106334530, LOC106334567, LOC106334588, LOC106334615, LOC106334651, LOC106334693, LOC106334831,
LOC106334834, LOC106334867, LOC106334877, LOC106335009, LOC106335279, LOC106335336, LOC106335419, LOC106335455, LOC106335485, LOC106335538, LOC106335782, LOC106335818, LOC106335840, LOC106335850, LOC106335977, LOC106336016, LOC106336037, LOC106336063, LOC106336131, LOC106336145, LOC106336153, LOC106336243, LOC106336321, LOC106336327, LOC106336383,
LOC106336479, LOC106336495, LOC106336664, LOC106336794, LOC106336797, LOC106336923, LOC106336995, LOC106337039, LOC106337144, LOC106337172, LOC106337177, LOC106337263, LOC106337282, LOC106337351, LOC106337357, LOC106337392, LOC106337419, LOC106337445, LOC106337448, LOC106337462, LOC106337463, LOC106337485, LOC106337512, LOC106337610, LOC106337611,
LOC106337637, LOC106337684, LOC106337735, LOC106337747, LOC106337852, LOC106337857, LOC106337868, LOC106337893, LOC106337949, LOC106338009, LOC106338025, LOC106338026, LOC106338066, LOC106338087, LOC106338088, LOC106338108, LOC106338170, LOC106338197, LOC106338206, LOC106338262, LOC106338317, LOC106338344, LOC106338434, LOC106338465, LOC106338482,
LOC106338486, LOC106338494, LOC106338500, LOC106338531, LOC106338532, LOC106338535, LOC106338538, LOC106338560, LOC106338562, LOC106338573, LOC106338610, LOC106338619, LOC106338643, LOC106338698, LOC106338704, LOC106338733, LOC106338780, LOC106338848, LOC106338892, LOC106338901, LOC106338947, LOC106339018, LOC106339027, LOC106339043, LOC106339047,
LOC106339073, LOC106339165, LOC106339224, LOC106339251, LOC106339272, LOC106339273, LOC106339302, LOC106339318, LOC106339459, LOC106339521, LOC106339596, LOC106339635, LOC106339789, LOC106339917, LOC106339955, LOC106340015, LOC106340019, LOC106340043, LOC106340090, LOC106340091, LOC106340239, LOC106340292, LOC106340338, LOC106340387, LOC106340390,
LOC106340410, LOC106340458, LOC106340478, LOC106340516, LOC106340546, LOC106340613, LOC106340633, LOC106340636, LOC106340650, LOC106340662, LOC106340738, LOC106340748, LOC106340847, LOC106340910, LOC106340962, LOC106340994, LOC106341020, LOC106341040, LOC106341076, LOC106341082, LOC106341160, LOC106341168, LOC106341186, LOC106341243, LOC106341313,
LOC106341322, LOC106341405, LOC106341431, LOC106341435, LOC106341530, LOC106341590, LOC106341675, LOC106341703, LOC106341726, LOC106341830, LOC106341920, LOC106342050, LOC106342236, LOC106342310, LOC106342383, LOC106342399, LOC106342422, LOC106342700, LOC106342738, LOC106342753, LOC106342821, LOC106343021, LOC106343026, LOC106343189, LOC106343205,
LOC106343293, LOC106343322, LOC106343387, LOC106343416, LOC106343605, LOC106343618, LOC106343971, LOC106343987, LOC106344024, LOC106344025, LOC106344041, LOC106344062, LOC106344215, LOC106344232, LOC106344372, LOC106344403, LOC106344428, LOC106344462, LOC106344552, LOC106344592, LOC106344607, LOC106344678, LOC106344680, LOC106344738, LOC106344801,
LOC106344911, LOC106345000, LOC106345003, LOC106345029, LOC106345108, LOC106345114, orf123, TRNAA-CGC, TRNAC-GCA, TRNAD-GUC, TRNAG-CCC, TRNAG-GCC, TRNAG-UCC, TRNAI-AAU, TRNAK-CUU, TRNAM-CAU, TRNAQ-UUG, TRNAR-ACG, TRNAR-UCG, TRNAR-UCU
